Organism: Psychroflexus torquis ATCC 700755. Proteins placed by automatic annotation (unreviewed entries).

Sub-pathway: (S)-malate from isocitrate
Step 2 of 2: malate synthase (EC 2.3.3.9). Genes: P700755_000204 (K4IBH3)
  glyoxylate + acetyl-CoA + H2O = (S)-malate + CoA + H(+) [RHEA:18181]

Pathway: glyoxylate cycle (carbohydrate metabolism) in Psychroflexus torquis ATCC 700755.
